Tsp96F
Organism: Drosophila melanogaster

Ligands in cell-cell communication lists:
1. Appl (Amyloid-beta-like protein): listed by FlyPhoneDB2; other; moderate rank; prediction
2. Meltrin: listed by FlyPhoneDB2; other; moderate rank; prediction
3. Tace (ADAM 17-like protease): listed by FlyPhoneDB2; other; moderate rank; prediction
4. Tep1: listed by FlyPhoneDB2; other; moderate rank; prediction
5. Tep2: listed by FlyPhoneDB2; other; moderate rank; prediction
6. Tep4: listed by FlyPhoneDB2; other; moderate rank; prediction
7. dally (Division abnormally delayed protein): listed by FlyPhoneDB2; other; moderate rank; prediction
8. kuz: listed by FlyPhoneDB2; other; moderate rank; prediction
9. mmd: listed by FlyPhoneDB2; other; moderate rank; prediction